# Arginine biosynthesis - Amycolatopsis methanolica
KEGG pathway amq00220
Organism: Amycolatopsis methanolica (Prokaryotes > Bacteria > Actinomycetota > Amycolatopsis)
Derived from the reference map by orthology, which does not show that the pathway is active here.
Class: Metabolism > Amino acid metabolism

Ornithine-ammonia cycle (module M00978, complete in this genome)
1. Ammonia => L-Glutamine. ATP + L-Glutamate + Ammonia <=> ADP + Orthophosphate + L-Glutamine (R00253, EC 6.3.1.2). Catalysed by glutamine synthetase: glnA (AMETH_4475), glnA2 (AMETH_1098), glnA (AMETH_1122), glnA31 (AMETH_5216), glnA4 (AMETH_5374), glnA4 (AMETH_4713), glnA3 (AMETH_4791).
2. L-Glutamine => Carbamoyl phosphate. 2 ATP + L-Glutamine + HCO3- + H2O <=> 2 ADP + Orthophosphate + L-Glutamate + Carbamoyl phosphate (R00575, EC 6.3.5.5). Catalysed by carbamoyl-phosphate synthase large subunit: carB (AMETH_4143); carbamoyl-phosphate synthase small subunit: carA (AMETH_4144).
3. Carbamoyl phosphate => L-Citrulline. Carbamoyl phosphate + L-Ornithine <=> Orthophosphate + L-Citrulline (R01398, EC 2.1.3.3). Catalysed by ornithine carbamoyltransferase: argF (AMETH_2681).
4. L-Citrulline => N-(L-Arginino)succinate. ATP + L-Citrulline + L-Aspartate <=> AMP + Diphosphate + N-(L-Arginino)succinate (R01954, EC 6.3.4.5). Catalysed by argininosuccinate synthase: argG (AMETH_3790).
5. N-(L-Arginino)succinate => L-Arginine. N-(L-Arginino)succinate <=> Fumarate + L-Arginine (R01086, EC 4.3.2.1). Catalysed by argininosuccinate lyase: argH (AMETH_2683).
6. L-Arginine => CO2 + Ammonia. L-Arginine + 2 H2O <=> L-Ornithine + CO2 + 2 Ammonia (R13308, EC 3.5.3.27). Catalysed by arginine dihydrolase: AMETH_0505.

Ornithine biosynthesis, glutamate => ornithine (module M00028, complete in this genome)
1. L-Glutamate => N-Acetyl-L-glutamate. Acetyl-CoA + L-Glutamate <=> CoA + N-Acetyl-L-glutamate (R00259, EC 2.3.1.1). Catalysed by amino-acid N-acetyltransferase: argA (AMETH_2494); glutamate N-acetyltransferase / amino-acid N-acetyltransferase: argJ (AMETH_2678); N-acetylglutamate synthase: AMETH_0933.
2. N-Acetyl-L-glutamate => N-Acetyl-L-glutamate 5-phosphate. ATP + N-Acetyl-L-glutamate <=> ADP + N-Acetyl-L-glutamate 5-phosphate (R02649, EC 2.7.2.8). Catalysed by acetylglutamate kinase: argB (AMETH_2679).
3. N-Acetyl-L-glutamate 5-phosphate => N-Acetyl-L-glutamate 5-semialdehyde. N-Acetyl-L-glutamate 5-semialdehyde + Orthophosphate + NADP+ <=> N-Acetyl-L-glutamate 5-phosphate + NADPH + H+ (R03443, EC 1.2.1.38). Catalysed by N-acetyl-gamma-glutamyl-phosphate reductase: argC (AMETH_2677).
4. N-Acetyl-L-glutamate 5-semialdehyde => N-Acetylornithine. N-Acetylornithine + 2-Oxoglutarate <=> N-Acetyl-L-glutamate 5-semialdehyde + L-Glutamate (R02283, EC 2.6.1.11). Catalysed by acetylornithine/N-succinyldiaminopimelate aminotransferase: argD (AMETH_2680).
5. N-Acetylornithine <=> L-Ornithine. N-Acetylornithine + L-Glutamate <=> L-Ornithine + N-Acetyl-L-glutamate (R02282, EC 2.3.1.35). Catalysed by glutamate N-acetyltransferase / amino-acid N-acetyltransferase: argJ.

Further reactions
  L-Arginine => L-Ornithine + Urea. L-Arginine + H2O <=> L-Ornithine + Urea (R00551, EC 3.5.3.1). Catalysed by arginase: rocF (AMETH_1553).
  L-Glutamate <=> Ammonia. L-Glutamate + NAD+ + H2O <=> 2-Oxoglutarate + Ammonia + NADH + H+ (R00243, EC 1.4.1.2, 1.4.1.3). Catalysed by glutamate dehydrogenase (NAD(P)+): dghA (AMETH_1244); glutamate dehydrogenase: gudB (AMETH_1685).
  L-Glutamate <=> Ammonia. L-Glutamate + NADP+ + H2O <=> 2-Oxoglutarate + Ammonia + NADPH + H+ (R00248, EC 1.4.1.3). Catalysed by glutamate dehydrogenase (NAD(P)+): dghA.
  L-Arginine <=> L-Citrulline. L-Arginine + H2O <=> L-Citrulline + Ammonia (R00552, EC 3.5.3.6). Catalysed by arginine deiminase: arcA (AMETH_0170).
  L-Glutamine => Ammonia. L-Glutamine + H2O <=> L-Glutamate + Ammonia (R00256, EC 3.5.1.2, 6.3.5.5). Catalysed by carbamoyl-phosphate synthase large subunit: carB; carbamoyl-phosphate synthase small subunit: carA; phosphoribosylformylglycinamidine synthase subunit PurQ / glutaminase: purL (AMETH_6882).
  Urea => Ammonia + HCO3-. Urea + 2 H2O <=> HCO3- + 2 Ammonia (R13420, EC 3.5.1.5). Catalysed by urease subunit alpha: AMETH_6225; urease subunit beta: ureA (AMETH_6226); urease subunit gamma: ureA (AMETH_6227).
  2-Oxoglutarate => L-Glutamate. L-Aspartate + 2-Oxoglutarate <=> Oxaloacetate + L-Glutamate (R00355, EC 2.6.1.1). Catalysed by aspartate aminotransferase: aspC (AMETH_1808), aspC (AMETH_0622).

Compounds on the reference map, across all species
CO2; Ammonia; L-Glutamate; 2-Oxoglutarate; L-Aspartate; L-Arginine; L-Glutamine; L-Ornithine; Urea; Fumarate; Carbamoyl phosphate; L-Citrulline; N-Acetylornithine; N-Acetyl-L-glutamate; Urea-1-carboxylate; N-Acetyl-L-glutamate 5-semialdehyde; N-(L-Arginino)succinate; N-Acetyl-L-glutamate 5-phosphate; N-Acetyl-L-citrulline; LysW-L-glutamate; LysW-L-glutamyl 5-phosphate; LysW-L-glutamate 5-semialdehyde; LysW-L-ornithine

Modules complete in this genome
  Ornithine biosynthesis, glutamate => ornithine (M00028)
  Arginine biosynthesis, ornithine => arginine (M00844)
  Ornithine-ammonia cycle (M00978)

Related pathways
  Citrate cycle (TCA cycle); Pyrimidine metabolism; Alanine, aspartate and glutamate metabolism; Arginine and proline metabolism; D-Amino acid metabolism; Nitrogen metabolism
